L-tyrosine biosynthesis in Citricoccus muralis

Class: Amino-acid biosynthesis. Proteins placed by automatic annotation (unreviewed entries).

Sub-pathway: (4-hydroxyphenyl)pyruvate from prephenate (NAD(+) route)
Step 1 of 1: prephenate dehydrogenase (EC 1.3.1.12). Genes: C8E99_1210 (A0A3D9LB75)
  prephenate + NAD(+) = 3-(4-hydroxyphenyl)pyruvate + CO2 + NADH [RHEA:13869]
